A KEGG organism pathway
Organism: Ectopseudomonas alcaliphila (Prokaryotes > Bacteria > other Gammaproteobacteria > Ectopseudomonas)
Projected from a reference pathway through KEGG orthologs, so not all of it need apply to this organism.

## Reaction sequence 1
1. Nitrate <=> Nitrite. Nitrite + Acceptor + H2O <=> Nitrate + Reduced acceptor (R00798, EC 1.7.99.-). Catalysed by assimilatory nitrate reductase catalytic subunit: UYA_12905; nitrate reductase (cytochrome): UYA_15800; nitrate reductase (cytochrome), electron transfer subunit: UYA_15805.
2. Nitrite => Ammonia. Ammonia + 3 NAD+ + 2 H2O <=> Nitrite + 3 NADH + 3 H+ (R00787, EC 1.7.1.4). Catalysed by nitrite reductase [NAD(P)H] small subunit: UYA_12900; nitrite reductase [NAD(P)H] large subunit: UYA_12895. Alternatively: Ammonia + 3 NADP+ + 2 H2O <=> Nitrite + 3 NADPH + 3 H+ (R00789, EC 1.7.1.4). Catalysed by nitrite reductase [NAD(P)H] small subunit: UYA_12900; nitrite reductase [NAD(P)H] large subunit: UYA_12895.

## Further reactions
- Nitrate => Nitrite. 2 Ferrocytochrome + Nitrate <=> 2 Ferricytochrome + Nitrite + H2O (R03071, EC 1.9.6.1). Catalysed by nitrate reductase (cytochrome): UYA_15800.
- Carbamoyl phosphate => Carbamate. ATP + Carbamate <=> ADP + Carbamoyl phosphate (R01395, EC 2.7.2.2). Catalysed by carbamate kinase: UYA_05225.
- Ammonia => L-Glutamine. ATP + L-Glutamate + Ammonia <=> ADP + Orthophosphate + L-Glutamine (R00253, EC 6.3.1.2). Catalysed by glutamine synthetase: UYA_01610, UYA_01615, UYA_03225, UYA_10490, UYA_15200, UYA_22075, UYA_23385, UYA_24135.
- L-Glutamate <=> Ammonia. L-Glutamate + NAD+ + H2O <=> 2-Oxoglutarate + Ammonia + NADH + H+ (R00243, EC 1.4.1.2). Catalysed by glutamate dehydrogenase: UYA_15445.
- L-Glutamate <=> Ammonia. L-Glutamate + NADP+ + H2O <=> 2-Oxoglutarate + Ammonia + NADPH + H+ (R00248, EC 1.4.1.13, 1.4.1.4). Catalysed by glutamate dehydrogenase (NADP+): UYA_09370; glutamate synthase (NADPH) large chain: UYA_02535; glutamate synthase (NADPH) small chain: UYA_02540.
- L-Glutamine => L-Glutamate. 2 L-Glutamate + NADP+ <=> L-Glutamine + 2-Oxoglutarate + NADPH + H+ (R00114, EC 1.4.1.13). Catalysed by glutamate synthase (NADPH) large chain: UYA_02535; glutamate synthase (NADPH) small chain: UYA_02540.
- CO2 => HCO3-. HCO3- + H+ <=> CO2 + H2O (R10092, EC 4.2.1.1). Catalysed by carbonic anhydrase: UYA_23935.
- HCO3- + Cyanate => Carbamate. Cyanate + H+ + HCO3- <=> CO2 + Carbamate (R03546, EC 4.2.1.104). Catalysed by cyanate lyase: UYA_02565.
- 2-Nitropropane => Nitrite. Ethylnitronate + Oxygen + Reduced FMN <=> Acetaldehyde + Nitrite + FMN + H2O (R00025, EC 1.13.12.16). Catalysed by nitronate monooxygenase: UYA_02625, UYA_20975.
- Formamide => Ammonia + Formate. Formamide + H2O <=> Formate + Ammonia (R00524, EC 3.5.1.49). Catalysed by formamidase: UYA_03910.

## Other genes on the map
- UYA_12885: MFS transporter [K02575]
- UYA_02550: nitrate ABC transporter substrate-binding protein [K15576]
- UYA_12855: nitrate transporter [K15576]
- UYA_02555: nitrate ABC transporter, permease protein [K15577]
- UYA_12860: nitrate ABC transporter, permease protein [K15577]
- UYA_02560: nitrate/sulfonate/bicarbonate ABC transporter ATP-binding protein [K15578; EC 7.3.2.4]
- UYA_12865: nitrate ABC transporter ATP-binding protein [K15578; EC 7.3.2.4]

This pathway is Nitrogen metabolism - Ectopseudomonas alcaliphila.
KEGG pathway pall00910
Class: Metabolism > Energy metabolism

The biological process of the nitrogen cycle is a complex interplay among different microorganisms catalyzing different reactions, where nitrogen is found in various oxidation states ranging from +5 in nitrate to -3 in ammonia. The core nitrogen cycle involves four reduction pathways and two oxidation pathways. Nitrogen fixation is the process of reducing atmospheric molecular nitrogen to ammonia, a biologically useful reduced form incorporated into amino acids and other vital compounds. The ability of fixing atmospheric nitrogen by the nitrogenase enzyme complex is present in restricted prokaryotes (diazotrophs). The other reduction pathways are assimilatory nitrate reduction and dissimilatory nitrate reduction both for conversion to ammonia, and denitrification. Denitrification is a respiration in which nitrate or nitrite is reduced as a terminal electron acceptor under low oxygen or anoxic conditions, producing gaseous nitrogen compounds (N2, NO and N2O) to the atmosphere. The two oxidation pathways are nitrification and anaerobic ammonium oxidation (anammox). Nitrification is the oxidation of ammonia (NH3) with oxygen into nitrite followed by the oxidation of nitrite into nitrate. The first step is performed by ammonia-oxidizing microorganisms (e.g., Nitrosomonas and Nitrosococcus) and the second step by nitrite-oxidizing microorganisms (e.g., Nitrobacter). Anammox is a biochemical process of oxidizing ammonium (NH4+) into dinitrogen gas (N2) using nitrite as an electron acceptor. It occurs in the anammoxosome, a membrane bound compartment inside the cytoplasm, of anammox bacteria (e.g., Planctomycetes).

## Modules complete in this genome
- Assimilatory nitrate reduction, nitrate => ammonia (M00531)
